Regulon: Migut.F02018 targets
Species: Mimulus guttatus
Database: PlantRegMap
Method: promoter motif matches that lie in conserved elements or pass the FunTFBS conservation filter

Targets with a functional binding site (FunTFBS) (6):
Migut.N01501, Migut.H01487, Migut.H01587, Migut.M01344, Migut.E00158, Migut.E01317

Targets with a motif in a conserved element (60):
Migut.A00145, Migut.A00252, Migut.A00253, Migut.A00624, Migut.B00479, Migut.B00651, Migut.C00301, Migut.C00762, Migut.C01129, Migut.D01323, Migut.D01325, Migut.D01371, Migut.D01383, Migut.D01405, Migut.D01406, Migut.D01411, Migut.D02187, Migut.E00069, Migut.E00099, Migut.E00483, Migut.E00741, Migut.E01188, Migut.F00316, Migut.F00561, Migut.F01425,
Migut.G00306, Migut.G00892, Migut.G00896, Migut.G00960, Migut.H00074, Migut.H00722, Migut.H00863, Migut.H01743, Migut.I00263, Migut.I00834, Migut.J00410, Migut.J00695, Migut.J00777, Migut.J01449, Migut.J01525, Migut.J01560, Migut.K00060, Migut.K00175, Migut.K00298, Migut.K00552, Migut.K00814, Migut.K01221, Migut.L00056, Migut.L00077, Migut.L00155,
Migut.L01402, Migut.L01452, Migut.M00109, Migut.M00237, Migut.M00712, Migut.M00921, Migut.N02191, Migut.N02796, Migut.N03265, Migut.O00322
